AGORA2 Actinomyces timonensis DSM 23838: Lysine metabolism
Organism: Actinomyces timonensis DSM 23838
4 reactions and 3 genes.

reaction | equation | compartment | EC | gene rule | PMID
diaminopimelate epimerase | LL-2,6-Diaminoheptanedioate <=> meso-2,6-Diaminoheptanedioate | cytosol | 5.1.1.7 | A1QA_RS0107500 | -
diaminopimelate decarboxylase | meso-2,6-Diaminoheptanedioate + H+ => CO2 + L-lysine | cytosol | 4.1.1.20 | A1QA_RS0112080 | -
L-2-Amino-6-oxopimelate conversion to 2,3,4,5-Tetrahydrodipicolinate (spontaneous) | L-2-Amino-6-oxopimelate => H2O + H+ + 2,3,4,5-Tetrahydrodipicolinate | cytosol | - | - | -
tetrahydrodipicolinate succinylase | H2O + Succinyl-CoA + 2,3,4,5-Tetrahydrodipicolinate => CoA + N-Succinyl-2-L-amino-6-oxoheptanedioate | cytosol | 2.3.1.117 | A1QA_RS0110990 | -

Genes: A1QA_RS0112080, A1QA_RS0107500, A1QA_RS0110990